Protein homeostasis > ubiquitin-proteasome system > ubiquitin-fold protein conjugation > SUMO conjugation (sumoylation) > SUMO conjugation E2 enzyme (SCE1)
Carpinus fangiana, MapMan bin assignment (PLAZA 5.0)

Identifier: 19.2.2.2.3
Parent bin: Protein homeostasis > ubiquitin-proteasome system > ubiquitin-fold protein conjugation > SUMO conjugation (sumoylation)

Genes assigned to this bin (1):
- Cfa022445
